MapMan bin: Protein modification > phosphorylation > CMGC protein kinase superfamily
Species: Spirodela polyrhiza
Database: MapMan bin assignment (PLAZA 5.0)
Identifier: 18.4.3
Parent bin: Protein modification > phosphorylation
Child terms with annotated genes: Protein modification > phosphorylation > CMGC protein kinase superfamily > CDK protein kinase families (16); Protein modification > phosphorylation > CMGC protein kinase superfamily > protein kinase (CLK/LAMMER) (4); Protein modification > phosphorylation > CMGC protein kinase superfamily > protein kinase (DYRK) (5); Protein modification > phosphorylation > CMGC protein kinase superfamily > protein kinase (GSK) (6); Protein modification > phosphorylation > CMGC protein kinase superfamily > protein kinase (SRPK) (2); Protein modification > phosphorylation > CMGC protein kinase superfamily > protein kinase (MAPK) (9); Protein modification > phosphorylation > CMGC protein kinase superfamily > protein kinase (RCK) (3); Protein modification > phosphorylation > CMGC protein kinase superfamily > protein kinase (STN) (2); Protein modification > phosphorylation > CMGC protein kinase superfamily > CK-II protein kinase heterodimer (7)

Protein modification > phosphorylation > CMGC protein kinase superfamily > CDK protein kinase families (16):
- Spipo0G0163500
- Spipo0G0170100
- Spipo11G0028300
- Spipo16G0007100
- Spipo20G0024900
- Spipo22G0022600
- Spipo24G0008300
- Spipo26G0003400
- Spipo3G0048600
- Spipo4G0066000
- Spipo5G0014700
- Spipo6G0003400
- Spipo6G0044500
- Spipo6G0065500
- Spipo8G0004500
- Spipo9G0054600

Protein modification > phosphorylation > CMGC protein kinase superfamily > protein kinase (CLK/LAMMER) (4):
Spipo0G0080200, Spipo0G0134000, Spipo13G0038600, Spipo14G0003800

Protein modification > phosphorylation > CMGC protein kinase superfamily > protein kinase (DYRK) (5):
- Spipo23G0035300
- Spipo31G0005900
- Spipo4G0003800
- Spipo4G0003900
- Spipo5G0078200

Protein modification > phosphorylation > CMGC protein kinase superfamily > protein kinase (GSK) (6):
- Spipo6G0029800
- Spipo19G0006900
- Spipo19G0014900
- Spipo18G0019800
- Spipo27G0013800
- Spipo14G0030500

Protein modification > phosphorylation > CMGC protein kinase superfamily > protein kinase (SRPK) (2):
- Spipo16G0025100
- Spipo9G0005700

Protein modification > phosphorylation > CMGC protein kinase superfamily > protein kinase (MAPK) (9):
- Spipo0G0104900
- Spipo0G0129500
- Spipo11G0021200
- Spipo14G0031100
- Spipo14G0032200
- Spipo14G0037600
- Spipo19G0021300
- Spipo8G0059100
- Spipo8G0064500

Protein modification > phosphorylation > CMGC protein kinase superfamily > protein kinase (RCK) (3):
- Spipo11G0007300
- Spipo4G0048300
- Spipo5G0075300

Protein modification > phosphorylation > CMGC protein kinase superfamily > protein kinase (STN) (2):
Spipo8G0069800, Spipo3G0006800

Protein modification > phosphorylation > CMGC protein kinase superfamily > CK-II protein kinase heterodimer (7):
Spipo11G0015400, Spipo28G0000100, Spipo2G0096500, Spipo30G0001800, Spipo3G0105100, Spipo4G0029000, Spipo5G0053900
